A KEGG organism pathway
Organism: Sideroxydans sp. CL21 (Prokaryotes > Bacteria > Pseudomonadota > Betaproteobacteria)
Projected from a reference pathway through KEGG orthologs, so not all of it need apply to this organism.

Genes:
- source:FIG (SIDCL21_1685): ID:fig|6666666.470149.peg.1685 [K00962; EC 2.7.7.8]
- source:FIG (SIDCL21_2299): ID:fig|6666666.470149.peg.2299 [K04043]
- source:FIG (SIDCL21_0029): ID:fig|6666666.470149.peg.29 [K00937; EC 2.7.4.1]

This pathway is RNA degradation - Sideroxydans sp. CL21.
KEGG pathway side03018
Class: Genetic Information Processing > Folding, sorting and degradation

The correct processing, quality control and turnover of cellular RNA molecules are critical to many aspects in the expression of genetic information. In eukaryotes, two major pathways of mRNA decay exist and both pathways are initiated by poly(A) shortening of the mRNA. In the 5' to 3' pathway, this is followed by decapping which then permits the 5' to 3' exonucleolytic degradation of transcripts. In the 3' to 5' pathway, the exosome, a large multisubunit complex, plays a key role. The exosome exists in archaeal cells, too. In bacteria, endoribonuclease E, a key enzyme involved in RNA decay and processing, organizes a protein complex called degradosome. RNase E or R interacts with the phosphate-dependent exoribonuclease polynucleotide phosphorylase, DEAD-box helicases, and additional factors in the RNA-degrading complex.
